Cell cycle organisation > mitosis and meiosis > metaphase to anaphase transition > Anaphase-Promoting Complex/Cyclosome (APC/C)-dependent ubiquitination > APC/C E3 ubiquitin protein ligase complex > arc lamp subcomplex > component APC7
Populus trichocarpa, MapMan bin assignment (PLAZA 5.0)

Identifier: 13.3.3.1.1.2.3
Parent bin: Cell cycle organisation > mitosis and meiosis > metaphase to anaphase transition > Anaphase-Promoting Complex/Cyclosome (APC/C)-dependent ubiquitination > APC/C E3 ubiquitin protein ligase complex > arc lamp subcomplex

Genes assigned to this bin (2):
- LOC18101854 (anaphase-promoting complex subunit 7)
- LOC7475380 (anaphase-promoting complex subunit 7)
